5-phospho-alpha-D-ribose 1-diphosphate biosynthesis in Phenylobacterium zucineum HLK1

Class: Metabolic intermediate biosynthesis. Proteins placed by automatic annotation (unreviewed entries).

Sub-pathway: 5-phospho-alpha-D-ribose 1-diphosphate from D-ribose 5-phosphate (route I)
Step 1 of 1: ribose-phosphate diphosphokinase (EC 2.7.6.1). Genes: prsA (PHZ_c2861, B4R8Q5)
  D-ribose 5-phosphate + ATP = 5-phospho-alpha-D-ribose 1-diphosphate + AMP + H(+) [RHEA:15609]
